L-tryptophan biosynthesis in Chryseobacterium taiwanense

Class: Amino-acid biosynthesis. Proteins placed by automatic annotation (unreviewed entries).

Sub-pathway: L-tryptophan from chorismate
Step 2 of 5: anthranilate phosphoribosyltransferase (EC 2.4.2.18). Genes: trpD (RM51_05690, A0A0B4EC67)
  N-(5-phospho-beta-D-ribosyl)anthranilate + diphosphate = 5-phospho-alpha-D-ribose 1-diphosphate + anthranilate [RHEA:11768]
Step 3 of 5: phosphoribosylanthranilate isomerase (EC 5.3.1.24). Genes: trpF (RM51_05705, A0A0B4DBW9)
  N-(5-phospho-beta-D-ribosyl)anthranilate = 1-(2-carboxyphenylamino)-1-deoxy-D-ribulose 5-phosphate [RHEA:21540]
Step 4 of 5: indole-3-glycerol-phosphate synthase (EC 4.1.1.48). Genes: trpC (RM51_05700, A0A0B4DIH2)
  1-(2-carboxyphenylamino)-1-deoxy-D-ribulose 5-phosphate + H(+) = (1S,2R)-1-C-(indol-3-yl)glycerol 3-phosphate + CO2 + H2O [RHEA:23476]
Step 5 of 5: tryptophan synthase (EC 4.2.1.20). Genes: trpB (RM51_05710, A0A0B4D644), trpA (RM51_05715, A0A0B4EC76)
  (1S,2R)-1-C-(indol-3-yl)glycerol 3-phosphate + L-serine = D-glyceraldehyde 3-phosphate + L-tryptophan + H2O [RHEA:10532]
